Organism: Tepidanaerobacter syntrophicus. Proteins placed by automatic annotation (unreviewed entries).

Sub-pathway: 2-amino-4-hydroxy-6-hydroxymethyl-7,8-dihydropteridine diphosphate from 7,8-dihydroneopterin triphosphate
Step 4 of 4: 2-amino-4-hydroxy-6-hydroxymethyldihydropteridine diphosphokinase (EC 2.7.6.3). Genes: TSYNT_8151 (A0A0U9HGI1)
  6-hydroxymethyl-7,8-dihydropterin + ATP = (7,8-dihydropterin-6-yl)methyl diphosphate + AMP + H(+) [RHEA:11412]

Sub-pathway: 7,8-dihydrofolate from 2-amino-4-hydroxy-6-hydroxymethyl-7,8-dihydropteridine diphosphate and 4-aminobenzoate
Step 1 of 2: dihydropteroate synthase (EC 2.5.1.15). Genes: TSYNT_8150 (A0A0U9HFQ6)
  (7,8-dihydropterin-6-yl)methyl diphosphate + 4-aminobenzoate = 7,8-dihydropteroate + diphosphate [RHEA:19949]

Pathway: tetrahydrofolate biosynthesis (cofactor biosynthesis) in Tepidanaerobacter syntrophicus.
